Membrane Lipid Metabolism in Moraxella osloensis CCUG 350
Subsystem of EMBL GEMs Moraxella osloensis CCUG 350, a genome-scale metabolic model of Moraxella osloensis CCUG 350. It holds 51 reactions and 23 genes.
The model file names no subsystems; reactions are grouped by the subsystem or pathway that their identifiers have in BiGG, VMH, KEGG or MetaCyc, so a group may be only a fragment of its pathway.

1. Acyl-CoA dehydrogenase (butanoyl-CoA) (ACOAD1f), EC 1.3.99.3
   Butanoyl-CoA + FAD <-> Crotonoyl-CoA + FADH2  (cytosol)
   Genes: AXE82_RS00020 or AXE82_RS00500

2. 3-hydroxyacyl-CoA dehydratase (3-hydroxybutanoyl-CoA) (ECOAH1), EC 4.2.1.55
   (S)-3-Hydroxybutanoyl-CoA <-> Crotonoyl-CoA + H2O  (cytosol)
   Genes: fadB or AXE82_RS04820

3. Acyl-CoA dehydrogenase (hexanoyl-CoA) (ACOAD2f), EC 1.3.99.3
   FAD + Hexanoyl-CoA (n-C6:0CoA) <-> FADH2 + Trans-Hex-2-enoyl-CoA  (cytosol)
   Genes: AXE82_RS00020 or AXE82_RS00500

4. 3-hydroxyacyl-CoA dehydratase (3-hydroxyhexanoyl-CoA) (ECOAH2), EC 4.2.1.74
   (S)-3-Hydroxyhexanoyl-CoA <-> H2O + Trans-Hex-2-enoyl-CoA  (cytosol)
   Genes: AXE82_RS00505 or fadB or AXE82_RS04820 or WP_062334869.1

5. Acyl-CoA dehydrogenase (octanoyl-CoA) (ACOAD3f), EC 1.3.99.3
   FAD + Octanoyl-CoA (n-C8:0CoA) <-> FADH2 + Trans-Oct-2-enoyl-CoA  (cytosol)
   Genes: AXE82_RS00020 or AXE82_RS00500

6. 3-hydroxyacyl-CoA dehydratase (3-hydroxyoctanoyl-CoA) (ECOAH3), EC 4.2.1.74
   (S)-3-Hydroxyoctanoyl-CoA <-> H2O + Trans-Oct-2-enoyl-CoA  (cytosol)
   Genes: AXE82_RS00505 or fadB or AXE82_RS04820 or WP_062334869.1

7. Acyl-CoA dehydrogenase (dodecanoyl-CoA) (ACOAD5f), EC 1.3.99.3
   Dodecanoyl-CoA (n-C12:0CoA) + FAD -> Trans-Dodec-2-enoyl-CoA + FADH2  (cytosol)
   Genes: AXE82_RS00020 or AXE82_RS00500

8. 3-hydroxyacyl-CoA dehydratase (3-hydroxydodecanoyl-CoA) (ECOAH5), EC 4.2.1.74
   (S)-3-Hydroxydodecanoyl-CoA <-> Trans-Dodec-2-enoyl-CoA + H2O  (cytosol)
   Genes: fadB or AXE82_RS04820

9. Acyl-CoA dehydrogenase (tetradecanoyl-CoA) (ACOAD6f), EC 1.3.99.3
   FAD + Tetradecanoyl-CoA (n-C14:0CoA) <-> FADH2 + Trans-Tetradec-2-enoyl-CoA  (cytosol)
   Genes: AXE82_RS00020 or AXE82_RS00500

10. 3-cis-2-trans-enoyl-CoA isomerase (CTECOAI6), EC 5.3.3.8
   Tetradecenoyl-CoA (n-C14:1CoA) <-> Trans-Tetradec-2-enoyl-CoA  (cytosol)
   Genes: AXE82_RS04820 or WP_062334826.1

11. 3-hydroxyacyl-CoA dehydratase (3-hydroxytetradecanoyl-CoA) (ECOAH6), EC 4.2.1.74
   (S)-3-Hydroxytetradecanoyl-CoA <-> H2O + Trans-Tetradec-2-enoyl-CoA  (cytosol)
   Genes: AXE82_RS00505 or fadB or AXE82_RS04820 or WP_062334869.1

12. Acyl-CoA dehydrogenase (octadecanoyl-CoA) (ACOAD8f)
   FAD + Stearoyl-CoA (n-C18:0CoA) <-> FADH2 + Trans-Octadec-2-enoyl-CoA  (cytosol)
   Genes: AXE82_RS00020 or AXE82_RS00500

13. 3-cis-2-trans-enoyl-CoA isomerase (CTECOAI8), EC 5.3.3.8
   Octadecenoyl-CoA (n-C18:1CoA) <-> Trans-Octadec-2-enoyl-CoA  (cytosol)
   Genes: AXE82_RS04820 or WP_062334826.1

14. 3-hydroxyacyl-CoA dehydratase (3-hydroxyoctadecanoyl-CoA) (ECOAH8), EC 4.2.1.134
   (S)-3-Hydroxyoctadecanoyl-CoA <-> H2O + Trans-Octadec-2-enoyl-CoA  (cytosol)
   Genes: AXE82_RS04820

15. 3-cis-2-trans-enoyl-CoA isomerase (CTECOAI7), EC 5.3.3.8
   Hexadecenoyl-CoA (n-C16:1CoA) <-> Trans-Hexadec-2-enoyl-CoA  (cytosol)
   Genes: AXE82_RS04820 or WP_062334826.1

16. Acyl-CoA dehydrogenase (hexadecanoyl-CoA) (ACOAD7f), EC 1.3.99.3
   FAD + Palmitoyl-CoA (n-C16:0CoA) <-> FADH2 + Trans-Hexadec-2-enoyl-CoA  (cytosol)
   Genes: AXE82_RS00020 or AXE82_RS00500

17. 3-hydroxyacyl-CoA dehydratase (3-hydroxyhexadecanoyl-CoA) (ECOAH7), EC 4.2.1.74
   (S)-3-Hydroxyhexadecanoyl-CoA <-> H2O + Trans-Hexadec-2-enoyl-CoA  (cytosol)
   Genes: AXE82_RS00505 or fadB or AXE82_RS04820 or WP_062334869.1

18. Acetyl-CoA C-acetyltransferase (ACACT1r), EC 2.3.1.9
   2 Acetyl-CoA <-> Acetoacetyl-CoA + CoA  (cytosol)
   Genes: AXE82_RS02005 or AXE82_RS04445 or fadA or AXE82_RS04780

19. 3-hydroxyacyl-CoA dehydrogenase (acetoacetyl-CoA) (HACD1), EC 1.1.1.35
   Acetoacetyl-CoA + H+ + NADH <-> (S)-3-Hydroxybutanoyl-CoA + NAD+  (cytosol)
   Genes: AXE82_RS04700

20. 3-hydroxyacyl-CoA dehydrogenase (acetoacetyl-CoA) (HACD1i), EC 1.1.1.35
   (S)-3-Hydroxybutanoyl-CoA + NAD+ -> Acetoacetyl-CoA + H+ + NADH  (cytosol)
   Genes: AXE82_RS02740 or fadB or WP_062334826.1

21. 3-ketoacyl-CoA thiolase (KAT1), EC 2.3.1.9
   Acetoacetyl-CoA + CoA -> 2 Acetyl-CoA  (cytosol)
   Genes: AXE82_RS02005 or AXE82_RS04445 or fadA

22. Acetyl-CoA C-acyltransferase (butanoyl-CoA) (r) (ACACT2r), EC 2.3.1.9
   Acetyl-CoA + Butanoyl-CoA <-> 3-Oxohexanoyl-CoA + CoA  (cytosol)
   Genes: AXE82_RS02005 or AXE82_RS04445 or fadA or AXE82_RS04780

23. 3-hydroxyacyl-CoA dehydrogenase (3-oxohexanoyl-CoA) (HACD2), EC 1.1.1.35
   3-Oxohexanoyl-CoA + H+ + NADH <-> (S)-3-Hydroxyhexanoyl-CoA + NAD+  (cytosol)
   Genes: AXE82_RS04700

24. 3-hydroxyacyl-CoA dehydrogenase (3-oxohexanoyl-CoA) (HACD2i), EC 1.1.1.35
   (S)-3-Hydroxyhexanoyl-CoA + NAD+ -> 3-Oxohexanoyl-CoA + H+ + NADH  (cytosol)
   Genes: AXE82_RS02740 or fadB or WP_062334826.1

25. Acetyl-CoA C-acyltransferase (hexanoyl-CoA) (r) (ACACT3r), EC 2.3.1.9
   Acetyl-CoA + Hexanoyl-CoA (n-C6:0CoA) <-> 3-Oxooctanoyl-CoA + CoA  (cytosol)
   Genes: AXE82_RS02005 or AXE82_RS04445 or fadA or AXE82_RS04780

26. 3-hydroxyacyl-CoA dehydrogenase (3-oxooctanoyl-CoA) (HACD3), EC 1.1.1.35
   3-Oxooctanoyl-CoA + H+ + NADH <-> (S)-3-Hydroxyoctanoyl-CoA + NAD+  (cytosol)
   Genes: AXE82_RS04700

27. 3-hydroxyacyl-CoA dehydrogenase (3-oxooctanoyl-CoA) (HACD3i), EC 1.1.1.35
   (S)-3-Hydroxyoctanoyl-CoA + NAD+ -> 3-Oxooctanoyl-CoA + H+ + NADH  (cytosol)
   Genes: AXE82_RS02740 or fadB or WP_062334826.1

28. Acetyl-CoA C-acyltransferase (octanoyl-CoA) (r) (ACACT4r), EC 2.3.1.9
   Acetyl-CoA + Octanoyl-CoA (n-C8:0CoA) <-> 3-Oxodecanoyl-CoA + CoA  (cytosol)
   Genes: AXE82_RS02005 or AXE82_RS04445 or fadA or AXE82_RS04780

29. 3-hydroxyacyl-CoA dehydrogenase (3-oxodecanoyl-CoA) (HACD4), EC 1.1.1.35
   3-Oxodecanoyl-CoA + H+ + NADH <-> (S)-3-Hydroxydecanoyl-CoA + NAD+  (cytosol)
   Genes: AXE82_RS04700

30. 3-hydroxyacyl-CoA dehydratase (3-hydroxydecanoyl-CoA) (ECOAH4), EC 4.2.1.74
   (S)-3-Hydroxydecanoyl-CoA <-> Trans-Dec-2-enoyl-CoA + H2O  (cytosol)
   Genes: AXE82_RS00505 or fadB or AXE82_RS04820 or WP_062334869.1

31. Acyl-CoA dehydrogenase (decanoyl-CoA) (ACOAD4f), EC 1.3.99.3
   Decanoyl-CoA (n-C10:0CoA) + FAD <-> Trans-Dec-2-enoyl-CoA + FADH2  (cytosol)
   Genes: AXE82_RS00020 or AXE82_RS00500

32. 3-hydroxyacyl-CoA dehydrogenase (3-oxodecanoyl-CoA) (HACD4i), EC 1.1.1.35
   (S)-3-Hydroxydecanoyl-CoA + NAD+ -> 3-Oxodecanoyl-CoA + H+ + NADH  (cytosol)
   Genes: AXE82_RS02740 or fadB or WP_062334826.1

33. Acetyl-CoA C-acyltransferase (dodecanoyl-CoA) (r) (ACACT6r), EC 2.3.1.9
   Acetyl-CoA + Dodecanoyl-CoA (n-C12:0CoA) <-> 3-Oxotetradecanoyl-CoA + CoA  (cytosol)
   Genes: AXE82_RS02005 or AXE82_RS04445 or fadA or AXE82_RS04780

34. 3-hydroxyacyl-CoA dehydrogenase (3-oxotetradecanoyl-CoA) (HACD6), EC 1.1.1.35
   3-Oxotetradecanoyl-CoA + H+ + NADH <-> (S)-3-Hydroxytetradecanoyl-CoA + NAD+  (cytosol)
   Genes: AXE82_RS04700

35. 3-hydroxyacyl-CoA dehydrogenase (3-oxotetradecanoyl-CoA) (HACD6i), EC 1.1.1.35
   (S)-3-Hydroxytetradecanoyl-CoA + NAD+ -> 3-Oxotetradecanoyl-CoA + H+ + NADH  (cytosol)
   Genes: AXE82_RS02740 or fadB or WP_062334826.1

36. Acetyl-CoA C-acyltransferase (tetradecanoyl-CoA) (r) (ACACT7r), EC 2.3.1.9
   Acetyl-CoA + Tetradecanoyl-CoA (n-C14:0CoA) <-> 3-Oxohexadecanoyl-CoA + CoA  (cytosol)
   Genes: AXE82_RS02005 or AXE82_RS04445 or fadA or AXE82_RS04780

37. 3-hydroxyacyl-CoA dehydrogenase (3-oxohexadecanoyl-CoA) (HACD7), EC 1.1.1.35
   3-Oxohexadecanoyl-CoA + H+ + NADH <-> (S)-3-Hydroxyhexadecanoyl-CoA + NAD+  (cytosol)
   Genes: AXE82_RS04700

38. 3-hydroxyacyl-CoA dehydrogenase (3-oxohexadecanoyl-CoA) (HACD7i), EC 1.1.1.35
   (S)-3-Hydroxyhexadecanoyl-CoA + NAD+ -> 3-Oxohexadecanoyl-CoA + H+ + NADH  (cytosol)
   Genes: AXE82_RS02740 or fadB or WP_062334826.1

39. Acetyl-CoA acyltransferase (hexadecanoyl-CoA), (r) (ACACT8r)
   3-Oxooctadecanoyl-CoA + CoA <-> Acetyl-CoA + Palmitoyl-CoA (n-C16:0CoA)  (cytosol)
   Genes: AXE82_RS02005 or AXE82_RS04445 or fadA or AXE82_RS04780

40. Acetyl-CoA carboxylase (ACCOAC), EC 6.4.1.2
   Acetyl-CoA + ATP + Bicarbonate -> ADP + H+ + Malonyl-CoA + Phosphate  (cytosol)
   Genes: accD and accC and accB and AXE82_RS05140

41. Malonyl-CoA-ACP transacylase (MCOATA), EC 2.3.1.86
   Acyl carrier protein + Malonyl-CoA <-> CoA + Malonyl-[acyl-carrier protein]  (cytosol)
   Genes: fabD or (acpP and fabD)

42. Beta-ketoacyl-ACP synthase (KAS14), EC 2.3.1.86
   Acetyl-ACP + H+ + Malonyl-[acyl-carrier protein] -> Acyl carrier protein + Acetoacetyl-ACP + CO2  (cytosol)
   Genes: AXE82_RS02790 or AXE82_RS03665 or fabF

43. Acetyl-CoA ACP transacylase (ACOATA), EC 2.3.1.86
   Acyl carrier protein + Acetyl-CoA <-> Acetyl-ACP + CoA  (cytosol)
   Genes: AXE82_RS02790 or AXE82_RS03665 or (acpP and AXE82_RS02790)

44. Beta-ketoacyl-ACP synthase (2) (KAS15), EC 2.3.1.180
   Acetyl-CoA + H+ + Malonyl-[acyl-carrier protein] -> Acetoacetyl-ACP + CO2 + CoA  (cytosol)
   Genes: AXE82_RS02790

45. 3-hydroxy-myristoyl-ACP synthesis (KAS16)
   Dodecanoyl-ACP (n-C12:0ACP) + 2 H+ + Malonyl-[acyl-carrier protein] + NADPH -> (R)-3-Hydroxytetradecanoyl-[acyl-carrier protein] + Acyl carrier protein + CO2 + NADP+  (cytosol)
   Genes: (AXE82_RS03665 and fabG) or (fabG and fabF)

46. Malonyl-ACP decarboxylase (MACPD), EC 4.1.1.87
   H+ + Malonyl-[acyl-carrier protein] -> Acetyl-ACP + CO2  (cytosol)
   Genes: AXE82_RS02790 or AXE82_RS03665

47. Acetyl-CoA C-acyltransferase (decanoyl-CoA) (r) (ACACT5r), EC 2.3.1.9
   3-Oxododecanoyl-CoA + CoA -> Acetyl-CoA + Decanoyl-CoA (n-C10:0CoA)  (cytosol)
   Genes: AXE82_RS02005 or AXE82_RS04445 or fadA or AXE82_RS04780

48. 3-hydroxyacyl-CoA dehydrogenase (3-oxododecanoyl-CoA) (HACD5), EC 1.1.1.35
   3-Oxododecanoyl-CoA + H+ + NADH <-> (S)-3-Hydroxydodecanoyl-CoA + NAD+  (cytosol)
   Genes: AXE82_RS04700

49. 3-hydroxyacyl-CoA dehydrogenase (3-oxododecanoyl-CoA) (HACD5i), EC 1.1.1.35
   (S)-3-Hydroxydodecanoyl-CoA + NAD+ -> 3-Oxododecanoyl-CoA + H+ + NADH  (cytosol)
   Genes: AXE82_RS02740 or fadB or WP_062334826.1

50. 3-hydroxyacyl-CoA dehydrogenase (3-oxooctadecanoyl-CoA), peroxisomal (HACD8), EC 1.1.1.35
   3-Oxooctadecanoyl-CoA + H+ + NADH <-> (S)-3-Hydroxyoctadecanoyl-CoA + NAD+  (cytosol)
   Genes: AXE82_RS04700

51. 3-hydroxyacyl-CoA dehydrogenase (3-oxooctadecanoyl-CoA) (HACD8i), EC 1.1.1.35
   (S)-3-Hydroxyoctadecanoyl-CoA + NAD+ -> 3-Oxooctadecanoyl-CoA + H+ + NADH  (cytosol)
   Genes: WP_062334826.1